L-histidine biosynthesis in Flavilitoribacter nigricans DSM 23189 = NBRC 102662

Class: Amino-acid biosynthesis. Proteins placed by automatic annotation (unreviewed entries).

Sub-pathway: L-histidine from 5-phospho-alpha-D-ribose 1-diphosphate
Step 1 of 9: ATP phosphoribosyltransferase (EC 2.4.2.17). Genes: hisG (CRP01_28790, A0A2D0N4K6)
  1-(5-phospho-beta-D-ribosyl)-ATP + diphosphate = 5-phospho-alpha-D-ribose 1-diphosphate + ATP [RHEA:18473]
Step 3 of 9: phosphoribosyl-AMP cyclohydrolase (EC 3.5.4.19); phosphoribosyl-ATP diphosphatase (EC 3.6.1.31). Genes: hisI (CRP01_28825, A0A2D0N3Y4)
  1-(5-phospho-beta-D-ribosyl)-5'-AMP + H2O = 1-(5-phospho-beta-D-ribosyl)-5-[(5-phospho-beta-D-ribosylamino)methylideneamino]imidazole-4-carboxamide [RHEA:20049]
  1-(5-phospho-beta-D-ribosyl)-ATP + H2O = 1-(5-phospho-beta-D-ribosyl)-5'-AMP + diphosphate + H(+) [RHEA:22828]
Step 4 of 9: 1-(5-phosphoribosyl)-5-[(5-phosphoribosylamino)methylideneamino]imidazole-4-carboxamide isomerase (EC 5.3.1.16). Genes: hisA (CRP01_28815, A0A2D0N3K0)
  1-(5-phospho-beta-D-ribosyl)-5-[(5-phospho-beta-D-ribosylamino)methylideneamino]imidazole-4-carboxamide = 5-[(5-phospho-1-deoxy-D-ribulos-1-ylimino)methylamino]-1-(5-phospho-beta-D-ribosyl)imidazole-4-carboxamide [RHEA:15469]
Step 5 of 9: imidazole glycerol-phosphate synthase (EC 4.3.2.10). Genes: hisF (CRP01_28820, A0A2D0N3K6)
  5-[(5-phospho-1-deoxy-D-ribulos-1-ylimino)methylamino]-1-(5-phospho-beta-D-ribosyl)imidazole-4-carboxamide + L-glutamine = D-erythro-1-(imidazol-4-yl)glycerol 3-phosphate + 5-amino-1-(5-phospho-beta-D-ribosyl)imidazole-4-carboxamide + L-glutamate + H(+) [RHEA:24793]
Step 5 of 9: imidazole glycerol-phosphate synthase (EC 4.3.2.10); glutaminase (EC 3.5.1.2). Genes: hisH (CRP01_28810, A0A2D0N5N1)
  5-[(5-phospho-1-deoxy-D-ribulos-1-ylimino)methylamino]-1-(5-phospho-beta-D-ribosyl)imidazole-4-carboxamide + L-glutamine = D-erythro-1-(imidazol-4-yl)glycerol 3-phosphate + 5-amino-1-(5-phospho-beta-D-ribosyl)imidazole-4-carboxamide + L-glutamate + H(+) [RHEA:24793]
  L-glutamine + H2O = L-glutamate + NH4(+) [RHEA:15889]
Step 6 of 9: imidazoleglycerol-phosphate dehydratase (EC 4.2.1.19); histidinol-phosphatase (EC 3.1.3.15). Genes: hisB (CRP01_28805, A0A2D0N3G6)
  D-erythro-1-(imidazol-4-yl)glycerol 3-phosphate = 3-(imidazol-4-yl)-2-oxopropyl phosphate + H2O [RHEA:11040]
  L-histidinol phosphate + H2O = L-histidinol + phosphate [RHEA:14465]
Step 7 of 9: histidinol-phosphate transaminase (EC 2.6.1.9). Genes: hisC (CRP01_28800, A0A2D0N3I4)
  L-histidinol phosphate + 2-oxoglutarate = 3-(imidazol-4-yl)-2-oxopropyl phosphate + L-glutamate [RHEA:23744]
Step 8 of 9: histidinol-phosphatase (EC 3.1.3.15). Genes: CRP01_12955 (A0A2D0ND81)
  L-histidinol phosphate + H2O = L-histidinol + phosphate [RHEA:14465]
Step 9 of 9: histidinol dehydrogenase (EC 1.1.1.23). Genes: hisD (CRP01_28795, A0A2D0N3V8)
  L-histidinol + 2 NAD(+) + H2O = L-histidine + 2 NADH + 3 H(+) [RHEA:20641]
